Secondary Metabolites: Ubiquinol Biosynthesis (SMP0463719)

Organism: Methylococcus capsulatus
Category: Metabolite Pathway / Metabolic
Propagated by homology from SMP0000997

Description:
The biosynthesis of ubiquinol starts the interaction of 4-hydroxybenzoic acid interacting with an octaprenyl diphosphate. The former compound comes from the chorismate interacting with a chorismate lyase resulting in the release of a pyruvic acid and a 4-hydroxybenzoic acid. On the other hand, the latter compound, octaprenyl diphosphate is the result of a farnesyl pyrophosphate interacting with an isopentenyl pyrophosphate through an octaprenyl diphosphate synthase resulting in the release of a pyrophosphate and an octaprenyl diphosphate. The 4-hydroxybenzoic acid interacts with octaprenyl diphosphate through a 4-hydroxybenzoate octaprenyltransferase resulting in the release of a pyrophosphate and a 3-octaprenyl-4-hydroxybenzoate. The latter compound then interacts with a hydrogen ion through a 3-octaprenyl-4-hydroxybenzoate carboxy-lyase resulting in the release of a carbon dioxide and a 2-octaprenylphenol. The latter compound interacts with an oxygen molecule and a hydrogen ion through a NADPH driven 2-octaprenylphenol hydroxylase resulting in a NADP, a water molecule and a 2-octaprenyl-6-hydroxyphenol. The 2-octaprenyl-6-hydroxyphenol interacts with an S-adenosylmethionine through a bifunctional 3-demethylubiquinone-8 3-O-methyltransferase and 2-octaprenyl-6-hydroxyphenol methylase resulting in the release of a hydrogen ion, an s-adenosylhomocysteine and a 2-methoxy-6-(all-trans-octaprenyl)phenol. The latter compound then interacts with an oxygen molecule and a hydrogen ion through a NADPH driven 2-octaprenyl-6-methoxyphenol hydroxylase resulting in a NADP, a water molecule and a 2-methoxy-6-all trans-octaprenyl-2-methoxy-1,4-benzoquinol. The latter compound interacts with a S-adenosylmethionine through a bifunctional 2-octaprenyl-6-methoxy-1,4-benzoquinone methylase and S-adenosylmethionine:2-DMK methyltransferase resulting in a s-adenosylhomocysteine, a hydrogen ion and a 6-methoxy-3-methyl-2-all-trans-octaprenyl-1,4-benzoquinol. The 6-methoxy-3-methyl-2-all-trans-octaprenyl-1,4-benzoquinol. interacts with a reduced acceptor, an oxygen molecule through a 2-octaprenyl-3-methyl-6-methoxy-1,4-benzoquinone hydroxylase resulting in the release of a water molecule, an oxidized electron acceptor and a 3-demethylubiquinol-8. The latter compound then interacts with a S-adenosylmethionine through a bifunctional 3-demethylubiquinone-8 3-O-methyltransferase and 2-octaprenyl-6-hydroxyphenol methylase resulting in a hydrogen ion, a S-adenosylhomocysteine and a ubiquinol 8.

Reactions among these elements:
1. 4-Hydroxybenzoic acid + Octaprenyl diphosphate => Pyrophosphate + 3-Octaprenyl-4-hydroxybenzoate; catalysed by 4-hydroxybenzoate octaprenyltransferase

Proteins:
Probable chorismate pyruvate-lyase; 4-hydroxybenzoate octaprenyltransferase; Ubiquinone biosynthesis O-methyltransferase; Ubiquinone/menaquinone biosynthesis C-methyltransferase UbiE; Octaprenyl-diphosphate synthase

Genes in the diagram:
ubiC, ubiA, MCNOR_1946, ubiF, ubiG, ubiH, ubiE, ispB

Compounds and other labels in the diagram:
2-methoxy-6-(all-trans-octaprenyl)phenol;  2-methoxy-6-all trans-octaprenyl-2-methoxy-1,4-benzoquinol; 2-Octaprenyl-6-hydroxyphenol; 2-Octaprenyl-6-methoxyphenol; 2-Octaprenylphenol; 3-demethylubiquinol-8; 3-Octaprenyl-4-hydroxybenzoate; 4-Hydroxybenzoic acid; 6-Methoxy-3-methyl-2-all-trans-octaprenyl-1,4-benzoquinol; Carbon dioxide; Chorismate; Farnesyl pyrophosphate; Hydrogen Ion; Isopentenyl pyrophosphate; Magnesium; Manganese; NADP; NADPH; Octaprenyl diphosphate; oxidized electron acceptor; Oxygen; Phosphate; Protein; Pyrophosphate; Pyruvic acid; Reduced acceptor; S-Adenosylhomocysteine; S-Adenosylmethionine; Ubiquinol-8; Water